L-serine biosynthesis in Bifidobacterium lemurum

Class: Amino-acid biosynthesis. Proteins placed by automatic annotation (unreviewed entries).

Sub-pathway: L-serine from 3-phospho-D-glycerate
Step 1 of 3: phosphoglycerate dehydrogenase (EC 1.1.1.95); 2-oxoglutarate reductase (EC 1.1.1.399). Genes: BLEM_0219 (A0A261FXN3)
  (2R)-3-phosphoglycerate + NAD(+) = 3-phosphooxypyruvate + NADH + H(+) [RHEA:12641]
  (R)-2-hydroxyglutarate + NAD(+) = 2-oxoglutarate + NADH + H(+) [RHEA:49612]
Step 2 of 3: phosphoserine transaminase (EC 2.6.1.52). Genes: serC (BLEM_0441, A0A261FWP4)
  O-phospho-L-serine + 2-oxoglutarate = 3-phosphooxypyruvate + L-glutamate [RHEA:14329]
  4-(phosphooxy)-L-threonine + 2-oxoglutarate = (R)-3-hydroxy-2-oxo-4-phosphooxybutanoate + L-glutamate [RHEA:16573]
Step 3 of 3: phosphoserine phosphatase (EC 3.1.3.3). Genes: BLEM_0822 (A0A261FU49)
  O-phospho-L-serine + H2O = L-serine + phosphate [RHEA:21208]
  O-phospho-D-serine + H2O = D-serine + phosphate [RHEA:24873]
